S-adenosylmethioninamine biosynthesis in Desulfosporosinus youngiae DSM 17734

Class: Amine and polyamine biosynthesis. Proteins placed by automatic annotation (unreviewed entries).

Sub-pathway: S-adenosylmethioninamine from S-adenosyl-L-methionine
Step 1 of 1: adenosylmethionine decarboxylase (EC 4.1.1.50). Genes: speH (DesyoDRAFT_1196, H5XTA5)
  S-adenosyl-L-methionine + H(+) = S-adenosyl 3-(methylsulfanyl)propylamine + CO2 [RHEA:15981]
